Methylglyoxal Metabolism in Actinoplanes utahensis NRRL 12052
Subsystem of EMBL GEMs Actinoplanes utahensis NRRL 12052, a genome-scale metabolic model of Actinoplanes utahensis NRRL 12052. It holds 4 reactions and 7 genes.
The model file names no subsystems; reactions are grouped by the subsystem or pathway that their identifiers have in BiGG, VMH, KEGG or MetaCyc, so a group may be only a fragment of its pathway.

reaction | equation | compartment | EC | gene rule | PMID
Hydroxyacylglutathione hydrolase | H2O + (R)-S-Lactoylglutathione → Reduced glutathione + H+ + D-Lactate | cytosol | 3.1.2.6 | WP_043521745.1 or WP_043526819.1 or WP_043531961.1 | -
Lacaldehyde reductase (R-propane-1,2-diol forming) | H+ + D-Lactaldehyde + NADH ⇌ (R)-Propane-1,2-diol + NAD+ | cytosol | 1.1.1.77 | - | -
Methylglyoxal synthase | Dihydroxyacetone phosphate → Methylglyoxal + Phosphate | cytosol | 4.2.3.3 | WP_043521739.1 (can also be spontaneous) | -
Aldose reductase (methylglyoxal) | H+ + Methylglyoxal + NADPH → Acetol + NADP+ | cytosol | 1.1.1.- | WP_043524056.1 or WP_043525251.1 or WP_083999888.1 | -

Genes: WP_043524056.1, WP_043525251.1, WP_083999888.1, WP_043521745.1, WP_043526819.1, WP_043531961.1, WP_043521739.1